homocysteine and cysteine interconversion

Organism: Zea mays Oh7B
Source: MaizeGDB_E2P2_Oh7B E2P2 pathway table (computationally predicted pathway/genome database)

Identifier: PWY-801
Synonyms: transsulfuration pathway
Pathway class: Metabolite Interconversion
Linked pathways: L-homocysteine -> L-homocysteine biosynthesis
Evidence in the reference record: computational

Summary (from the reference record of this pathway):
Transsulfuration pathways consist of reactions that allow the interconversion of L-homocysteine and L-cysteine via the intermediary formation of L-cystathionine. In enteric bacteria transsulfuration only occurs from L-cysteine to L-homocysteine. In mammalian cells it only occurs in the opposite direction, from L-homocysteine to L-cysteine. In Saccharomyces cerevisiae, plants, and some archaebacteria both transsulfuration routes exist, catalyzed by two different sets of enzymes [PMID 9409150].

Steps:
1. L-homocysteine + L-serine <=> H2O + L-cystathionine (EC 4.2.1.22; CYSTATHIONINE-BETA-SYNTHASE-RXN)
   enzyme: cystathionine beta-synthase, encoded by Zm00038ab009140
   follows step 4
2. L-cystathionine + H2O => L-cysteine + 2-oxobutanoate + ammonium (EC 4.4.1.1; RXN-15130)
   enzyme: cystathionine gamma-lyase, encoded by Zm00038ab132380, Zm00038ab339930
3. O-succinyl-L-homoserine + L-cysteine <=> L-cystathionine + succinate + H+ (EC 2.5.1.48; O-SUCCHOMOSERLYASE-RXN)
   enzyme: cystathionine gamma-synthase, encoded by Zm00038ab018910, Zm00038ab050120, Zm00038ab050130, Zm00038ab408740
   follows step 1
4. L-cystathionine + H2O => L-homocysteine + pyruvate + ammonium (EC 4.4.1.13; CYSTATHIONINE-BETA-LYASE-RXN)
   no enzyme is linked to this step in the database
   follows step 1

Genes (7): Zm00038ab009140, Zm00038ab132380, Zm00038ab339930, Zm00038ab018910, Zm00038ab050120, Zm00038ab050130, Zm00038ab408740
